Pathway: Folate biosynthesis - Methylobacterium organophilum
KEGG pathway mog00790
Organism: Methylobacterium organophilum (Prokaryotes > Bacteria > Alphaproteobacteria > Methylobacterium)
Derived from the reference map by orthology, which does not show that the pathway is active here.
Class: Metabolism > Metabolism of cofactors and vitamins

PreQ1 biosynthesis, GTP => 7-Aminomethyl-7-deazaguanine (module M00988, complete in this genome):
1) GTP => Formamidopyrimidine nucleoside triphosphate. GTP + H2O <=> Formamidopyrimidine nucleoside triphosphate (R00428, EC 3.5.4.16). Catalysed by GTP cyclohydrolase IA: folE (MMB17_03235).
2) Formamidopyrimidine nucleoside triphosphate => 2,5-Diaminopyrimidine nucleoside triphosphate. Formamidopyrimidine nucleoside triphosphate + H2O <=> 2,5-Diaminopyrimidine nucleoside triphosphate + Formate (R05046, EC 3.5.4.16). Catalysed by GTP cyclohydrolase IA: folE.
3) 2,5-Diaminopyrimidine nucleoside triphosphate <=> 2,5-Diamino-6-(5'-triphosphoryl-3',4'-trihydroxy-2'-oxopentyl)-amino-4-oxopyrimidine (R05048, EC 3.5.4.16). Catalysed by GTP cyclohydrolase IA: folE.
4) 2,5-Diamino-6-(5'-triphosphoryl-3',4'-trihydroxy-2'-oxopentyl)-amino-4-oxopyrimidine => 7,8-Dihydroneopterin 3'-triphosphate. 7,8-Dihydroneopterin 3'-triphosphate + H2O <=> 2,5-Diamino-6-(5'-triphosphoryl-3',4'-trihydroxy-2'-oxopentyl)-amino-4-oxopyrimidine (R04639, EC 3.5.4.16). Catalysed by GTP cyclohydrolase IA: folE.
5) 7,8-Dihydroneopterin 3'-triphosphate => 6-Carboxy-5,6,7,8-tetrahydropterin. 7,8-Dihydroneopterin 3'-triphosphate + H2O <=> 6-Carboxy-5,6,7,8-tetrahydropterin + Acetaldehyde + Triphosphate (R09959, EC 4.1.2.50). Catalysed by 6-pyruvoyltetrahydropterin/6-carboxytetrahydropterin synthase: queD (MMB17_02600).
6) 6-Carboxy-5,6,7,8-tetrahydropterin => 7-Carboxy-7-carbaguanine. 6-Carboxy-5,6,7,8-tetrahydropterin <=> 7-Carboxy-7-carbaguanine + Ammonia (R10002, EC 4.3.99.3). Catalysed by 7-carboxy-7-deazaguanine synthase: queE (MMB17_02605).
7) 7-Carboxy-7-carbaguanine => 7-Cyano-7-carbaguanine. 2 ATP + Ammonia + 7-Carboxy-7-carbaguanine <=> 2 AMP + 2 Diphosphate + 7-Cyano-7-carbaguanine (R09978, EC 6.3.4.20). Catalysed by 7-cyano-7-deazaguanine synthase: queC (MMB17_02595), MMB17_08745, MMB17_09130, MMB17_19280.
8) 7-Cyano-7-carbaguanine => 7-Aminomethyl-7-carbaguanine. 7-Aminomethyl-7-carbaguanine + 2 NADP+ <=> 7-Cyano-7-carbaguanine + 2 NADPH + 2 H+ (R07605, EC 1.7.1.13). Catalysed by 7-cyano-7-deazaguanine reductase: queF (MMB17_20460).

Molybdenum cofactor biosynthesis, GTP => molybdenum cofactor (module M00880, complete in this genome):
1) GTP => (8S)-3',8-Cyclo-7,8-dihydroguanosine 5'-triphosphate. GTP + S-Adenosyl-L-methionine + Reduced acceptor <=> (8S)-3',8-Cyclo-7,8-dihydroguanosine 5'-triphosphate + 5'-Deoxyadenosine + L-Methionine + Acceptor (R09394, EC 4.1.99.22). Catalysed by GTP 3',8-cyclase: moaA (MMB17_13040).
2) (8S)-3',8-Cyclo-7,8-dihydroguanosine 5'-triphosphate => Precursor Z. (8S)-3',8-Cyclo-7,8-dihydroguanosine 5'-triphosphate + H2O <=> Precursor Z + Diphosphate (R11372, EC 4.6.1.17). Catalysed by cyclic pyranopterin monophosphate synthase: moaC (MMB17_15720).
3) Precursor Z => Molybdopterin. Precursor Z + 2 Thiocarboxy-[sulfur-carrier protein] <=> Molybdopterin + 2 Sulfur-carrier protein (R09395, EC 2.8.1.12). Catalysed by molybdopterin synthase catalytic subunit: MMB17_06245.
4) Molybdopterin => Adenylated molybdopterin. ATP + Molybdopterin <=> Diphosphate + Adenylated molybdopterin (R09726, EC 2.7.7.75). Catalysed by molybdopterin adenylyltransferase: moaB (MMB17_01055); molybdopterin adenylyltransferase: mog (MMB17_09755).
5) Adenylated molybdopterin => Molybdoenzyme molybdenum cofactor. Adenylated molybdopterin + Molybdate <=> Molybdoenzyme molybdenum cofactor + AMP + H2O (R09735, EC 2.10.1.1). Catalysed by molybdopterin molybdotransferase: MMB17_07695, MMB17_15725.

Tetrahydrofolate biosynthesis, GTP => THF (module M00126, partly present):
1) GTP => Formamidopyrimidine nucleoside triphosphate. Reaction R00428 (folE), as in step 1 of module M00988.
2) Formamidopyrimidine nucleoside triphosphate => 2,5-Diaminopyrimidine nucleoside triphosphate. Reaction R05046 (folE), as in step 2 of module M00988.
3) 2,5-Diaminopyrimidine nucleoside triphosphate => 2,5-Diamino-6-(5'-triphosphoryl-3',4'-trihydroxy-2'-oxopentyl)-amino-4-oxopyrimidine. Reaction R05048 (folE), as in step 3 of module M00988.
4) 2,5-Diamino-6-(5'-triphosphoryl-3',4'-trihydroxy-2'-oxopentyl)-amino-4-oxopyrimidine => 7,8-Dihydroneopterin 3'-triphosphate. Reaction R04639 (folE), as in step 4 of module M00988.
5) 7,8-Dihydroneopterin 3'-triphosphate => Dihydroneopterin phosphate. Reaction R04638. No gene is listed for this step.
6) Dihydroneopterin phosphate => 7,8-Dihydroneopterin. Reaction R04621. No gene is listed for this step.
7) 7,8-Dihydroneopterin => 6-(Hydroxymethyl)-7,8-dihydropterin. 7,8-Dihydroneopterin <=> Glycolaldehyde + 6-(Hydroxymethyl)-7,8-dihydropterin (R03504, EC 4.1.2.25). Catalysed by 7,8-dihydroneopterin aldolase/epimerase/oxygenase: folB (MMB17_20115).
8) 6-(Hydroxymethyl)-7,8-dihydropterin => 6-Hydroxymethyl-7,8-dihydropterin diphosphate. ATP + 6-(Hydroxymethyl)-7,8-dihydropterin <=> AMP + 6-Hydroxymethyl-7,8-dihydropterin diphosphate (R03503, EC 2.7.6.3). Catalysed by 2-amino-4-hydroxy-6-hydroxymethyldihydropteridine diphosphokinase: folK (MMB17_20120).
9) From the product of step 7: 6-(Hydroxymethyl)-7,8-dihydropterin => Dihydropteroate. 6-(Hydroxymethyl)-7,8-dihydropterin + 4-Aminobenzoate <=> Dihydropteroate + H2O (R03066, EC 2.5.1.15). Catalysed by dihydropteroate synthase: folP (MMB17_20110).
10) From the product of step 8: 6-Hydroxymethyl-7,8-dihydropterin diphosphate => Dihydropteroate. 6-Hydroxymethyl-7,8-dihydropterin diphosphate + 4-Aminobenzoate <=> Diphosphate + Dihydropteroate (R03067, EC 2.5.1.15). Catalysed by dihydropteroate synthase: folP.
11) Dihydropteroate => Dihydrofolate. ATP + Dihydropteroate + L-Glutamate <=> ADP + Orthophosphate + Dihydrofolate (R02237, EC 6.3.2.12, 6.3.2.17). Catalysed by dihydrofolate synthase / folylpolyglutamate synthase: MMB17_03670.
12) Dihydrofolate <=> Tetrahydrofolate. Tetrahydrofolate + NAD+ <=> Dihydrofolate + NADH + H+ (R00936, EC 1.5.1.3). Catalysed by dihydrofolate reductase: MMB17_23455. Alternatively: Tetrahydrofolate + NADP+ <=> Dihydrofolate + NADPH + H+ (R00939, EC 1.5.1.3). Catalysed by dihydrofolate reductase: MMB17_23455.

Further reactions:
- GTP => 2,5-Diamino-6-(5-phospho-D-ribosylamino)pyrimidin-4(3H)-one. GTP + 4 H2O <=> Formate + 2,5-Diamino-6-(5-phospho-D-ribosylamino)pyrimidin-4(3H)-one + 2 Orthophosphate (R00425, EC 3.5.4.25). Catalysed by 3,4-dihydroxy 2-butanone 4-phosphate synthase / GTP cyclohydrolase II: ribB (MMB17_13500).
- 7,8-Dihydroneopterin 3'-triphosphate => 6-Pyruvoyltetrahydropterin. 7,8-Dihydroneopterin 3'-triphosphate <=> 6-Pyruvoyltetrahydropterin + Triphosphate (R04286, EC 4.2.3.12). Catalysed by 6-pyruvoyltetrahydropterin/6-carboxytetrahydropterin synthase: queD.
- 7,8-Dihydroneopterin => 7,8-Dihydroxanthopterin. 7,8-Dihydroneopterin + Oxygen <=> 7,8-Dihydroxanthopterin + Formate + Glycolaldehyde (R11037, EC 1.13.11.81). Catalysed by 7,8-dihydroneopterin aldolase/epimerase/oxygenase: folB.
- 7,8-Dihydroneopterin <=> 7,8-Dihydromonapterin (R11073, EC 5.1.99.8). Catalysed by 7,8-dihydroneopterin aldolase/epimerase/oxygenase: folB.
- 4-(beta-D-Ribofuranosyl)aniline 5'-phosphate + 6-Hydroxymethyl-7,8-dihydropterin diphosphate => N-[(7,8-Dihydropterin-6-yl)methyl]-4-(beta-D-ribofuranosyl)aniline 5'-phosphate. 6-Hydroxymethyl-7,8-dihydropterin diphosphate + 4-(beta-D-Ribofuranosyl)aniline 5'-phosphate <=> N-[(7,8-Dihydropterin-6-yl)methyl]-4-(beta-D-ribofuranosyl)aniline 5'-phosphate + Diphosphate (R10339, EC 2.5.1.105). Catalysed by 7,8-dihydropterin-6-yl-methyl-4-(beta-D-ribofuranosyl)aminobenzene 5'-phosphate synthase: MMB17_03100.
- Dihydrofolate <=> Folate. Dihydrofolate + NAD+ <=> Folate + NADH + H+ (R02235, EC 1.5.1.3). Catalysed by dihydrofolate reductase: MMB17_23455.
- Folate => Tetrahydrofolate. Tetrahydrofolate + 2 NAD+ <=> Folate + 2 NADH + 2 H+ (R00937, EC 1.5.1.3). Catalysed by dihydrofolate reductase: MMB17_23455.
- Tetrahydrofolate <=> THF-L-glutamate. ATP + Tetrahydrofolate + L-Glutamate <=> ADP + Orthophosphate + THF-L-glutamate (R00942, EC 6.3.2.17). Catalysed by dihydrofolate synthase / folylpolyglutamate synthase: MMB17_03670.
- Folate => Tetrahydrofolate. Tetrahydrofolate + 2 NADP+ <=> Folate + 2 NADPH + 2 H+ (R00940, EC 1.5.1.3). Catalysed by dihydrofolate reductase: MMB17_23455.
- Dihydrofolate <=> Folate. Dihydrofolate + NADP+ <=> Folate + NADPH + H+ (R02236, EC 1.5.1.3). Catalysed by dihydrofolate reductase: MMB17_23455.
- 4a-Hydroxytetrahydrobiopterin => Dihydrobiopterin. 4a-Hydroxytetrahydrobiopterin <=> Dihydrobiopterin + H2O (R04734, EC 4.2.1.96). Catalysed by 4a-hydroxytetrahydrobiopterin dehydratase: MMB17_20155.
- 7,8-Dihydrobiopterin => Tetrahydrobiopterin. Tetrahydrobiopterin + NADP+ <=> 7,8-Dihydrobiopterin + NADPH + H+ (R11765, EC 1.5.1.3). Catalysed by dihydrofolate reductase: MMB17_23455.
- Molybdoenzyme molybdenum cofactor => Guanylyl molybdenum cofactor. Molybdoenzyme molybdenum cofactor + GTP <=> Guanylyl molybdenum cofactor + Diphosphate (R11581, EC 2.7.7.77). Catalysed by molybdenum cofactor guanylyltransferase: MMB17_17005.
- Chorismate => 4-Amino-4-deoxychorismate. Chorismate + L-Glutamine <=> 4-Amino-4-deoxychorismate + L-Glutamate (R01716, EC 2.6.1.85). Catalysed by para-aminobenzoate synthetase component II: MMB17_19675; para-aminobenzoate synthetase component I: pabB (MMB17_19680).
- 4-Amino-4-deoxychorismate => 4-Aminobenzoate. 4-Amino-4-deoxychorismate <=> 4-Aminobenzoate + Pyruvate (R05553, EC 4.1.3.38). Catalysed by 4-amino-4-deoxychorismate lyase: MMB17_19670.
- 7,8-Dihydromethanopterin => 5,6,7,8-Tetrahydromethanopterin. 5,6,7,8-Tetrahydromethanopterin + NADP+ <=> 7,8-Dihydromethanopterin + H+ + NADPH (R03388, EC 1.5.1.47). Catalysed by dihydromethanopterin reductase: MMB17_10405.
- 5,6,7,8-Tetrahydromethanopterin => Tetrahydrosarcinapterin. ATP + 5,6,7,8-Tetrahydromethanopterin + L-Glutamate <=> ADP + Orthophosphate + Tetrahydrosarcinapterin (R09594, EC 6.3.2.33). Catalysed by tetrahydromethanopterin:alpha-L-glutamate ligase: MMB17_20020.
- 5-Phospho-alpha-D-ribose 1-diphosphate + 4-Hydroxybenzoate => 4-(beta-D-Ribofuranosyl)phenol 5'-phosphate. 5-Phospho-alpha-D-ribose 1-diphosphate + 4-Hydroxybenzoate <=> 4-(beta-D-Ribofuranosyl)phenol 5'-phosphate + CO2 + Diphosphate (R11102, EC 2.4.2.54). Catalysed by beta-ribofuranosylaminobenzene 5'-phosphate synthase: MMB17_20040.
- THF-polyglutamate <=> THF-polyglutamate. ATP + THF-polyglutamate(n) + L-Glutamate <=> ADP + Orthophosphate + THF-polyglutamate(n+1) (R04241, EC 6.3.2.17). Catalysed by dihydrofolate synthase / folylpolyglutamate synthase: MMB17_03670.

Modules complete in this genome:
- Molybdenum cofactor biosynthesis, GTP => molybdenum cofactor (M00880)
- PreQ1 biosynthesis, GTP => 7-Aminomethyl-7-deazaguanine (M00988)
